One subsystem of Lelliottia_amnigena_S3_bc3_testmultiplegenomes (TheMEMOLab/SalmonMicrobialGenomeAtlas_SMGA), a genome-scale metabolic model of Lelliottia amnigena: 75 reactions and 50 genes.
The model file names no subsystems; reactions are grouped by the subsystem or pathway that their identifiers have in BiGG, VMH, KEGG or MetaCyc, so a group may be only a fragment of its pathway.

1. ATP 2 deoxy 5 hydroxymethylcytidine 5 diphosphate phosphotransferase, EC 2.7.4.6
   ATP + 2do5hmc5dp => ADP + 2do5hmc5tp  (cytosol)
   Genes: Lelliottia_amnigena_S3_bc3__testmultiplegenomes.RAST.CDS.1210 or Lelliottia_amnigena_S3_bc3__testmultiplegenomes.RAST.CDS.1209

2. UDP phosphohydrolase, EC 3.6.1.5, 3.6.1.6
   H2O + UDP => 2 H+ + Phosphate + UMP  (cytosol)
   Genes: Lelliottia_amnigena_S3_bc3__testmultiplegenomes.RAST.CDS.2675

3. ATP UMP phosphotransferase, EC 2.7.4.14, 2.7.4.22, 2.7.4.4
   ATP + H+ + UMP <=> ADP + UDP  (cytosol)
   Genes: Lelliottia_amnigena_S3_bc3__testmultiplegenomes.RAST.CDS.3333

4. Uridine 5 monophosphate phosphohydrolase, EC 3.1.3.5
   H2O + UMP => Phosphate + Uridine  (cytosol)
   Genes: (Lelliottia_amnigena_S3_bc3__testmultiplegenomes.RAST.CDS.1482 or Lelliottia_amnigena_S3_bc3__testmultiplegenomes.RAST.CDS.2356 or Lelliottia_amnigena_S3_bc3__testmultiplegenomes.RAST.CDS.1186 or Lelliottia_amnigena_S3_bc3__testmultiplegenomes.RAST.CDS.1483) or (Lelliottia_amnigena_S3_bc3__testmultiplegenomes.RAST.CDS.3562 or Lelliottia_amnigena_S3_bc3__testmultiplegenomes.RAST.CDS.4001) or (Lelliottia_amnigena_S3_bc3__testmultiplegenomes.RAST.CDS.1482 or Lelliottia_amnigena_S3_bc3__testmultiplegenomes.RAST.CDS.1483)

5. ATP uridine 5 phosphotransferase, EC 2.7.1.48
   ATP + Uridine => H+ + ADP + UMP  (cytosol)
   Genes: Lelliottia_amnigena_S3_bc3__testmultiplegenomes.RAST.CDS.844

6. ITP uridine 5 phosphotransferase, EC 2.7.1.48
   ITP + Uridine <=> H+ + UMP + IDP  (cytosol)
   Genes: Lelliottia_amnigena_S3_bc3__testmultiplegenomes.RAST.CDS.844

7. ITP cytidine 5 phosphotransferase, EC 2.7.1.48
   Cytidine + ITP <=> H+ + CMP + IDP  (cytosol)
   Genes: Lelliottia_amnigena_S3_bc3__testmultiplegenomes.RAST.CDS.844

8. dATP uridine 5 phosphotransferase, EC 2.7.1.48
   Uridine + DATP <=> H+ + UMP + DADP  (cytosol)
   Genes: Lelliottia_amnigena_S3_bc3__testmultiplegenomes.RAST.CDS.844

9. dATP cytidine 5 phosphotransferase, EC 2.7.1.48
   Cytidine + DATP <=> H+ + CMP + DADP  (cytosol)
   Genes: Lelliottia_amnigena_S3_bc3__testmultiplegenomes.RAST.CDS.844

10. dGTP uridine 5 phosphotransferase, EC 2.7.1.48
   Uridine + DGTP <=> H+ + UMP + DGDP  (cytosol)
   Genes: Lelliottia_amnigena_S3_bc3__testmultiplegenomes.RAST.CDS.844

11. dGTP cytidine 5 phosphotransferase, EC 2.7.1.48
   Cytidine + DGTP <=> H+ + CMP + DGDP  (cytosol)
   Genes: Lelliottia_amnigena_S3_bc3__testmultiplegenomes.RAST.CDS.844

12. dCTP uridine 5 phosphotransferase, EC 2.7.1.48
   Uridine + DCTP <=> H+ + UMP + DCDP  (cytosol)
   Genes: Lelliottia_amnigena_S3_bc3__testmultiplegenomes.RAST.CDS.844

13. ATP dCMP phosphotransferase, EC 2.7.4.14, 2.7.4.25
   ATP + H+ + DCMP <=> ADP + DCDP  (cytosol)
   Genes: Lelliottia_amnigena_S3_bc3__testmultiplegenomes.RAST.CDS.4034

14. ATP dCDP phosphotransferase, EC 2.7.4.6
   ATP + DCDP <=> ADP + DCTP  (cytosol)
   Genes: Lelliottia_amnigena_S3_bc3__testmultiplegenomes.RAST.CDS.1209 or Lelliottia_amnigena_S3_bc3__testmultiplegenomes.RAST.CDS.1210

15. dCTP aminohydrolase, EC 3.5.4.13
   H2O + H+ + DCTP => Ammonium + DUTP  (cytosol)
   Genes: Lelliottia_amnigena_S3_bc3__testmultiplegenomes.RAST.CDS.843

16. dUTP nucleotidohydrolase, EC 3.6.1.19, 3.6.1.23
   H2O + DUTP => 2 H+ + Diphosphate + DUMP  (cytosol)
   Genes: Lelliottia_amnigena_S3_bc3__testmultiplegenomes.RAST.CDS.2650

17. ATP dUMP phosphotransferase, EC 2.7.4.4, 2.7.4.9
   ATP + H+ + DUMP <=> ADP + DUDP  (cytosol)
   Genes: Lelliottia_amnigena_S3_bc3__testmultiplegenomes.RAST.CDS.4235 or Lelliottia_amnigena_S3_bc3__testmultiplegenomes.RAST.CDS.4236

18. ATP dUDP phosphotransferase, EC 2.7.4.6
   ATP + DUDP <=> ADP + DUTP  (cytosol)
   Genes: Lelliottia_amnigena_S3_bc3__testmultiplegenomes.RAST.CDS.1210 or Lelliottia_amnigena_S3_bc3__testmultiplegenomes.RAST.CDS.1209

19. dUTP uridine 5 phosphotransferase, EC 2.7.1.48
   Uridine + DUTP <=> H+ + UMP + DUDP  (cytosol)
   Genes: Lelliottia_amnigena_S3_bc3__testmultiplegenomes.RAST.CDS.844

20. dUTP cytidine 5 phosphotransferase, EC 2.7.1.48
   Cytidine + DUTP <=> H+ + CMP + DUDP  (cytosol)
   Genes: Lelliottia_amnigena_S3_bc3__testmultiplegenomes.RAST.CDS.844

21. 5 10 Methylenetetrahydrofolate dUMP C methyltransferase, EC 2.1.1.45
   5,10-Methylenetetrahydrofolate + DUMP => 7,8-Dihydrofolate + DTMP  (cytosol)
   Genes: Lelliottia_amnigena_S3_bc3__testmultiplegenomes.RAST.CDS.1549

22. Thymidylate 5 phosphohydrolase, EC 3.1.3.35, 3.1.3.5
   H2O + DTMP => Phosphate + Thymidine  (cytosol)
   Genes: (Lelliottia_amnigena_S3_bc3__testmultiplegenomes.RAST.CDS.1186 or Lelliottia_amnigena_S3_bc3__testmultiplegenomes.RAST.CDS.1482 or Lelliottia_amnigena_S3_bc3__testmultiplegenomes.RAST.CDS.2356 or Lelliottia_amnigena_S3_bc3__testmultiplegenomes.RAST.CDS.1483) or (Lelliottia_amnigena_S3_bc3__testmultiplegenomes.RAST.CDS.3562 or Lelliottia_amnigena_S3_bc3__testmultiplegenomes.RAST.CDS.4001) or (Lelliottia_amnigena_S3_bc3__testmultiplegenomes.RAST.CDS.1482 or Lelliottia_amnigena_S3_bc3__testmultiplegenomes.RAST.CDS.1483)

23. ATP thymidine 5 phosphotransferase, EC 2.7.1.21
   ATP + Thymidine => H+ + ADP + DTMP  (cytosol)
   Genes: Lelliottia_amnigena_S3_bc3__testmultiplegenomes.RAST.CDS.378

24. ATP dTMP phosphotransferase, EC 2.7.4.12, 2.7.4.13, 2.7.4.9
   ATP + H+ + DTMP <=> ADP + DTDP  (cytosol)
   Genes: Lelliottia_amnigena_S3_bc3__testmultiplegenomes.RAST.CDS.4236 or Lelliottia_amnigena_S3_bc3__testmultiplegenomes.RAST.CDS.4235

25. ATP dTDP phosphotransferase, EC 2.7.4.6
   ATP + DTDP <=> ADP + DTTP  (cytosol)
   Genes: Lelliottia_amnigena_S3_bc3__testmultiplegenomes.RAST.CDS.1209 or Lelliottia_amnigena_S3_bc3__testmultiplegenomes.RAST.CDS.1210

26. dTTP cytidine 5 phosphotransferase, EC 2.7.1.48
   Cytidine + DTTP => H+ + CMP + DTDP  (cytosol)
   Genes: Lelliottia_amnigena_S3_bc3__testmultiplegenomes.RAST.CDS.844

27. dTTP uridine 5 phosphotransferase, EC 2.7.1.48
   Uridine + DTTP => H+ + UMP + DTDP  (cytosol)
   Genes: Lelliottia_amnigena_S3_bc3__testmultiplegenomes.RAST.CDS.844

28. thymidine phosphate deoxy alpha D ribosyltransferase, EC 2.4.2.2, 2.4.2.4
   Phosphate + Thymidine <=> Thymine + 2-Deoxy-D-ribose 1-phosphate  (cytosol)
   Genes: Lelliottia_amnigena_S3_bc3__testmultiplegenomes.RAST.CDS.3146

29. deoxyuridine orthophosphate 2 deoxy D ribosyltransferase, EC 2.4.2.1, 2.4.2.23, 2.4.2.3
   Phosphate + Deoxyuridine <=> Uracil + 2-Deoxy-D-ribose 1-phosphate  (cytosol)
   Genes: Lelliottia_amnigena_S3_bc3__testmultiplegenomes.RAST.CDS.3148

30. UMP diphosphate phospho alpha D ribosyltransferase, EC 2.4.2.9
   5-Phospho-alpha-D-ribose 1-diphosphate + Uracil => H+ + Diphosphate + UMP  (cytosol)
   Genes: Lelliottia_amnigena_S3_bc3__testmultiplegenomes.RAST.CDS.1180

31. Uridine ribohydrolase, EC 3.2.2.3, 3.2.2.8
   H2O + Uridine <=> Uracil + D-Ribose  (cytosol)
   Genes: Lelliottia_amnigena_S3_bc3__testmultiplegenomes.RAST.CDS.3773 or Lelliottia_amnigena_S3_bc3__testmultiplegenomes.RAST.CDS.3772

32. Cytidine ribohydrolase, EC 3.2.2.3, 3.2.2.8
   H2O + Cytidine <=> Cytosine + D-Ribose  (cytosol)
   Genes: Lelliottia_amnigena_S3_bc3__testmultiplegenomes.RAST.CDS.3773 or Lelliottia_amnigena_S3_bc3__testmultiplegenomes.RAST.CDS.3772

33. Cytidine 5 monophosphate phosphoribohydrolase, EC 3.2.2.10
   H2O + CMP <=> Alpha-D-Ribose 5-phosphate + Cytosine  (cytosol)
   Genes: Lelliottia_amnigena_S3_bc3__testmultiplegenomes.RAST.CDS.1522

34. Cytosine aminohydrolase, EC 3.5.4.1
   H2O + H+ + Cytosine => Ammonium + Uracil  (cytosol)
   Genes: Lelliottia_amnigena_S3_bc3__testmultiplegenomes.RAST.CDS.2113

35. Uridine phosphate alpha D ribosyltransferase, EC 2.4.2.2, 2.4.2.3
   Phosphate + Uridine <=> Uracil + Alpha-D-Ribose 1-phosphate  (cytosol)
   Genes: Lelliottia_amnigena_S3_bc3__testmultiplegenomes.RAST.CDS.2309

36. uracil FMNH2 oxygen oxidoreductase uracil hydroxylating ring opening, EC 1.14.99.46
   O2 + Uracil + Reduced FMN => FMN + (2Z)-3-(carbamoylamino)prop-2-eneperoxoic acid  (cytosol)
   Genes: Lelliottia_amnigena_S3_bc3__testmultiplegenomes.RAST.CDS.4145

37. Z 3 ureidoacrylate peracid amidohydrolase, EC 3.5.1.-, 3.5.1.110
   H2O + (2Z)-3-(carbamoylamino)prop-2-eneperoxoic acid <=> H+ + cbmt + (2Z)-3-aminoprop-2-eneperoxoic acid  (cytosol)
   Genes: Lelliottia_amnigena_S3_bc3__testmultiplegenomes.RAST.CDS.4144

38. Ureidoacrylate amidohydrolase, EC 3.5.1.110
   H2O + (2Z)-3-(carbamoylamino)prop-2-enoate <=> H+ + cbmt + (2Z)-3-aminoprop-2-enoate  (cytosol)
   Genes: Lelliottia_amnigena_S3_bc3__testmultiplegenomes.RAST.CDS.4144

39. R09983, EC 3.5.1.-
   H2O + H+ + (2Z)-3-aminoprop-2-enoate => Ammonium + Malonate semialdehyde  (cytosol)
   Genes: Lelliottia_amnigena_S3_bc3__testmultiplegenomes.RAST.CDS.4142

40. 3 hydroxypropionate NADP plus oxidoreductase, EC 1.1.1.-, 1.1.1.298
   NADP+ + 3-Hydroxypropanoate <=> H+ + NADPH + Malonate semialdehyde  (cytosol)
   Genes: Lelliottia_amnigena_S3_bc3__testmultiplegenomes.RAST.CDS.4141 or Lelliottia_amnigena_S3_bc3__testmultiplegenomes.RAST.CDS.4718

41. 2 Deoxyuridine 5 monophosphate phosphohydrolase, EC 3.1.3.5
   H2O + DUMP => Phosphate + Deoxyuridine  (cytosol)
   Genes: (Lelliottia_amnigena_S3_bc3__testmultiplegenomes.RAST.CDS.1483 or Lelliottia_amnigena_S3_bc3__testmultiplegenomes.RAST.CDS.1482) or (Lelliottia_amnigena_S3_bc3__testmultiplegenomes.RAST.CDS.1483 or Lelliottia_amnigena_S3_bc3__testmultiplegenomes.RAST.CDS.1482) or (Lelliottia_amnigena_S3_bc3__testmultiplegenomes.RAST.CDS.3562 or Lelliottia_amnigena_S3_bc3__testmultiplegenomes.RAST.CDS.4001) or (Lelliottia_amnigena_S3_bc3__testmultiplegenomes.RAST.CDS.1483 or Lelliottia_amnigena_S3_bc3__testmultiplegenomes.RAST.CDS.1482 or Lelliottia_amnigena_S3_bc3__testmultiplegenomes.RAST.CDS.1186 or Lelliottia_amnigena_S3_bc3__testmultiplegenomes.RAST.CDS.2356)

42. ATP deoxyuridine 5 phosphotransferase, EC 2.7.1.21
   ATP + Deoxyuridine => H+ + ADP + DUMP  (cytosol)
   Genes: Lelliottia_amnigena_S3_bc3__testmultiplegenomes.RAST.CDS.378

43. dCTP cytidine 5 phosphotransferase, EC 2.7.1.48
   Cytidine + DCTP <=> H+ + CMP + DCDP  (cytosol)
   Genes: Lelliottia_amnigena_S3_bc3__testmultiplegenomes.RAST.CDS.844

44. UTP uridine 5 phosphotransferase, EC 2.7.1.48
   UTP + Uridine => H+ + UDP + UMP  (cytosol)
   Genes: Lelliottia_amnigena_S3_bc3__testmultiplegenomes.RAST.CDS.844

45. GTP uridine 5 phosphotransferase, EC 2.7.1.48
   GTP + Uridine => H+ + UMP + GDP  (cytosol)
   Genes: Lelliottia_amnigena_S3_bc3__testmultiplegenomes.RAST.CDS.844

46. ATP UDP phosphotransferase, EC 2.7.4.6
   ATP + UDP <=> ADP + UTP  (cytosol)
   Genes: Lelliottia_amnigena_S3_bc3__testmultiplegenomes.RAST.CDS.1210 or Lelliottia_amnigena_S3_bc3__testmultiplegenomes.RAST.CDS.1209

47. UTP cytidine 5 phosphotransferase, EC 2.7.1.48
   UTP + Cytidine => H+ + UDP + CMP  (cytosol)
   Genes: Lelliottia_amnigena_S3_bc3__testmultiplegenomes.RAST.CDS.844

48. UTP ammonia ligase ADP forming, EC 6.3.4.2
   ATP + Ammonium + UTP => 2 H+ + ADP + Phosphate + CTP  (cytosol)
   Genes: Lelliottia_amnigena_S3_bc3__testmultiplegenomes.RAST.CDS.1503

49. CTP diphosphohydrolase diphosphate forming, EC 3.6.1.-, 3.6.1.65, 3.6.1.8
   H2O + CTP => 2 H+ + Diphosphate + CMP  (cytosol)
   Genes: Lelliottia_amnigena_S3_bc3__testmultiplegenomes.RAST.CDS.1504

50. CTP aminohydrolase, EC 3.5.4.13
   H2O + H+ + CTP => Ammonium + UTP  (cytosol)
   Genes: Lelliottia_amnigena_S3_bc3__testmultiplegenomes.RAST.CDS.843

51. UTP L glutamine amido ligase ADP forming, EC 6.3.4.2
   ATP + H2O + L-Glutamine + UTP => 2 H+ + ADP + Phosphate + L-Glutamate + CTP  (cytosol)
   Genes: Lelliottia_amnigena_S3_bc3__testmultiplegenomes.RAST.CDS.1503

52. ATP CDP phosphotransferase, EC 2.7.4.6
   ATP + CDP <=> ADP + CTP  (cytosol)
   Genes: Lelliottia_amnigena_S3_bc3__testmultiplegenomes.RAST.CDS.1209 or Lelliottia_amnigena_S3_bc3__testmultiplegenomes.RAST.CDS.1210

53. 2 Deoxyuridine 5 triphosphate oxydized thioredoxin 2 oxidoreductase, EC 1.17.4.2
   CTP + Reduced thioredoxin => H2O + DCTP + Oxidized thioredoxin  (cytosol)
   Genes: Lelliottia_amnigena_S3_bc3__testmultiplegenomes.RAST.CDS.3017

54. NADPH oxidized thioredoxin oxidoreductase, EC 1.6.4.5, 1.8.1.9
   H+ + NADPH + Oxidized thioredoxin <=> NADP+ + Reduced thioredoxin  (cytosol)
   Genes: Lelliottia_amnigena_S3_bc3__testmultiplegenomes.RAST.CDS.4011

55. 2 Deoxyuridine 5 triphosphate oxydized thioredoxin 2 oxidoreductase, EC 1.17.4.2
   UTP + Reduced thioredoxin => H2O + DUTP + Oxidized thioredoxin  (cytosol)
   Genes: Lelliottia_amnigena_S3_bc3__testmultiplegenomes.RAST.CDS.3017

56. 2 Deoxyuridine 5 diphosphate oxidized thioredoxin 2 oxidoreductase, EC 1.17.4.1
   UDP + Reduced thioredoxin => H2O + DUDP + Oxidized thioredoxin  (cytosol)
   Genes: (Lelliottia_amnigena_S3_bc3__testmultiplegenomes.RAST.CDS.1417 and Lelliottia_amnigena_S3_bc3__testmultiplegenomes.RAST.CDS.1416 and Lelliottia_amnigena_S3_bc3__testmultiplegenomes.RAST.CDS.1415) or (Lelliottia_amnigena_S3_bc3__testmultiplegenomes.RAST.CDS.997 or Lelliottia_amnigena_S3_bc3__testmultiplegenomes.RAST.CDS.996) or Lelliottia_amnigena_S3_bc3__testmultiplegenomes.RAST.CDS.995

57. 2 Deoxycytidine diphosphate oxidized thioredoxin 2 oxidoreductase, EC 1.17.4.1
   CDP + Reduced thioredoxin => H2O + DCDP + Oxidized thioredoxin  (cytosol)
   Genes: (Lelliottia_amnigena_S3_bc3__testmultiplegenomes.RAST.CDS.1417 and Lelliottia_amnigena_S3_bc3__testmultiplegenomes.RAST.CDS.1416 and Lelliottia_amnigena_S3_bc3__testmultiplegenomes.RAST.CDS.1415) or (Lelliottia_amnigena_S3_bc3__testmultiplegenomes.RAST.CDS.997 or Lelliottia_amnigena_S3_bc3__testmultiplegenomes.RAST.CDS.996) or Lelliottia_amnigena_S3_bc3__testmultiplegenomes.RAST.CDS.995

58. Uridine triphosphate pyrophosphohydrolase, EC 3.6.1.19, 3.6.1.8
   H2O + UTP => 2 H+ + Diphosphate + UMP  (cytosol)
   Genes: Lelliottia_amnigena_S3_bc3__testmultiplegenomes.RAST.CDS.1504

59. UDP glucose glucophosphohydrolase, EC 3.6.1.45, 3.6.1.8, 3.6.1.9
   H2O + UDPglucose => 2 H+ + UMP + D-Glucose 1-phosphate  (cytosol)
   Genes: Lelliottia_amnigena_S3_bc3__testmultiplegenomes.RAST.CDS.3562

60. Cytidine 5 monophosphate phosphohydrolase, EC 3.1.3.5, 3.1.3.91
   H2O + CMP => Phosphate + Cytidine  (cytosol)
   Genes: (Lelliottia_amnigena_S3_bc3__testmultiplegenomes.RAST.CDS.1483 or Lelliottia_amnigena_S3_bc3__testmultiplegenomes.RAST.CDS.1482 or Lelliottia_amnigena_S3_bc3__testmultiplegenomes.RAST.CDS.2356 or Lelliottia_amnigena_S3_bc3__testmultiplegenomes.RAST.CDS.1186) or (Lelliottia_amnigena_S3_bc3__testmultiplegenomes.RAST.CDS.4001 or Lelliottia_amnigena_S3_bc3__testmultiplegenomes.RAST.CDS.3562) or (Lelliottia_amnigena_S3_bc3__testmultiplegenomes.RAST.CDS.1483 or Lelliottia_amnigena_S3_bc3__testmultiplegenomes.RAST.CDS.1482)

61. ATP cytidine 5 phosphotransferase, EC 2.7.1.-, 2.7.1.213, 2.7.1.48
   ATP + Cytidine => H+ + ADP + CMP  (cytosol)
   Genes: Lelliottia_amnigena_S3_bc3__testmultiplegenomes.RAST.CDS.844

62. GTP cytidine 5 phosphotransferase, EC 2.7.1.-, 2.7.1.48
   GTP + Cytidine => H+ + GDP + CMP  (cytosol)
   Genes: Lelliottia_amnigena_S3_bc3__testmultiplegenomes.RAST.CDS.844

63. Cytidine aminohydrolase, EC 3.5.4.5
   H2O + H+ + Cytidine => Ammonium + Uridine  (cytosol)
   Genes: Lelliottia_amnigena_S3_bc3__testmultiplegenomes.RAST.CDS.931

64. ATP CMP phosphotransferase, EC 2.7.4.14, 2.7.4.25
   ATP + H+ + CMP <=> ADP + CDP  (cytosol)
   Genes: Lelliottia_amnigena_S3_bc3__testmultiplegenomes.RAST.CDS.4034

65. CDP phosphohydrolase, EC 3.6.1.5, 3.6.1.6
   H2O + CDP => 2 H+ + Phosphate + CMP  (cytosol)
   Genes: Lelliottia_amnigena_S3_bc3__testmultiplegenomes.RAST.CDS.2675

66. hydrogen carbonate L glutamine amido ligase ADP forming carbamate phosphorylating, EC 6.3.5.5
   2 ATP + H2O + L-Glutamine + Bicarbonate => 2 H+ + 2 ADP + Phosphate + L-Glutamate + Carbamoyl phosphate  (cytosol)
   Genes: Lelliottia_amnigena_S3_bc3__testmultiplegenomes.RAST.CDS.3198 and Lelliottia_amnigena_S3_bc3__testmultiplegenomes.RAST.CDS.3199

67. carbamoyl phosphate L aspartate carbamoyltransferase, EC 2.1.3.2
   Carbamoyl phosphate + L-Aspartate => H+ + Phosphate + N-Carbamoyl-L-aspartate  (cytosol)
   Genes: Lelliottia_amnigena_S3_bc3__testmultiplegenomes.RAST.CDS.3031 or Lelliottia_amnigena_S3_bc3__testmultiplegenomes.RAST.CDS.3030

68. S dihydroorotate amidohydrolase, EC 3.5.2.3
   H2O + dhor_S <=> H+ + N-Carbamoyl-L-aspartate  (cytosol)
   Genes: Lelliottia_amnigena_S3_bc3__testmultiplegenomes.RAST.CDS.4190

69. 5 Methylcytosine aminohydrolase, EC 3.5.4.1
   H2O + H+ + 5mtc => Ammonium + Thymine  (cytosol)
   Genes: Lelliottia_amnigena_S3_bc3__testmultiplegenomes.RAST.CDS.2113

70. 2 Deoxycytidine 5 monophosphate phosphohydrolase, EC 3.1.3.-, 3.1.3.5
   H2O + DCMP => Phosphate + Deoxycytidine  (cytosol)
   Genes: (Lelliottia_amnigena_S3_bc3__testmultiplegenomes.RAST.CDS.1483 or Lelliottia_amnigena_S3_bc3__testmultiplegenomes.RAST.CDS.1482) or (Lelliottia_amnigena_S3_bc3__testmultiplegenomes.RAST.CDS.3562 or Lelliottia_amnigena_S3_bc3__testmultiplegenomes.RAST.CDS.4001) or (Lelliottia_amnigena_S3_bc3__testmultiplegenomes.RAST.CDS.1483 or Lelliottia_amnigena_S3_bc3__testmultiplegenomes.RAST.CDS.2356 or Lelliottia_amnigena_S3_bc3__testmultiplegenomes.RAST.CDS.1482 or Lelliottia_amnigena_S3_bc3__testmultiplegenomes.RAST.CDS.1186)

71. Deoxycytidine aminohydrolase, EC 3.5.4.14, 3.5.4.5
   H2O + H+ + Deoxycytidine => Ammonium + Deoxyuridine  (cytosol)
   Genes: Lelliottia_amnigena_S3_bc3__testmultiplegenomes.RAST.CDS.931

72. Orotidine 5 phosphate diphosphate phospho alpha D ribosyl transferase, EC 2.4.2.10
   5-Phospho-alpha-D-ribose 1-diphosphate + Orotate => H+ + Diphosphate + Orotidine 5'-phosphate  (cytosol)
   Genes: Lelliottia_amnigena_S3_bc3__testmultiplegenomes.RAST.CDS.2648

73. orotidine 5 phosphate carboxy lyase UMP forming, EC 4.1.1.23
   H+ + Orotidine 5'-phosphate => CO2 + UMP  (cytosol)
   Genes: Lelliottia_amnigena_S3_bc3__testmultiplegenomes.RAST.CDS.259

74. 2 3 Cyclic UMP 3 nucleotidohydrolase, EC 3.1.4.16
   H2O + 2',3'-Cyclic UMP => H+ + 3 UMP  (cytosol)
   Genes: Lelliottia_amnigena_S3_bc3__testmultiplegenomes.RAST.CDS.2974

75. 2 3 Cyclic CMP 3 nucleotidohydrolase, EC 3.1.4.16
   H2O + 2',3'-Cyclic CMP => H+ + 3 CMP  (cytosol)
   Genes: Lelliottia_amnigena_S3_bc3__testmultiplegenomes.RAST.CDS.2974

Genes: Lelliottia_amnigena_S3_bc3__testmultiplegenomes.RAST.CDS.1210, Lelliottia_amnigena_S3_bc3__testmultiplegenomes.RAST.CDS.1209, Lelliottia_amnigena_S3_bc3__testmultiplegenomes.RAST.CDS.2675, Lelliottia_amnigena_S3_bc3__testmultiplegenomes.RAST.CDS.3333, Lelliottia_amnigena_S3_bc3__testmultiplegenomes.RAST.CDS.3562, Lelliottia_amnigena_S3_bc3__testmultiplegenomes.RAST.CDS.1522, Lelliottia_amnigena_S3_bc3__testmultiplegenomes.RAST.CDS.1483, Lelliottia_amnigena_S3_bc3__testmultiplegenomes.RAST.CDS.1482, Lelliottia_amnigena_S3_bc3__testmultiplegenomes.RAST.CDS.2356, Lelliottia_amnigena_S3_bc3__testmultiplegenomes.RAST.CDS.1186, Lelliottia_amnigena_S3_bc3__testmultiplegenomes.RAST.CDS.4001, Lelliottia_amnigena_S3_bc3__testmultiplegenomes.RAST.CDS.4034, Lelliottia_amnigena_S3_bc3__testmultiplegenomes.RAST.CDS.844, Lelliottia_amnigena_S3_bc3__testmultiplegenomes.RAST.CDS.1504, Lelliottia_amnigena_S3_bc3__testmultiplegenomes.RAST.CDS.843, Lelliottia_amnigena_S3_bc3__testmultiplegenomes.RAST.CDS.1503, Lelliottia_amnigena_S3_bc3__testmultiplegenomes.RAST.CDS.3198, Lelliottia_amnigena_S3_bc3__testmultiplegenomes.RAST.CDS.3199, Lelliottia_amnigena_S3_bc3__testmultiplegenomes.RAST.CDS.259, Lelliottia_amnigena_S3_bc3__testmultiplegenomes.RAST.CDS.1180, Lelliottia_amnigena_S3_bc3__testmultiplegenomes.RAST.CDS.2113, Lelliottia_amnigena_S3_bc3__testmultiplegenomes.RAST.CDS.3773, Lelliottia_amnigena_S3_bc3__testmultiplegenomes.RAST.CDS.3772, Lelliottia_amnigena_S3_bc3__testmultiplegenomes.RAST.CDS.3031, Lelliottia_amnigena_S3_bc3__testmultiplegenomes.RAST.CDS.3030, Lelliottia_amnigena_S3_bc3__testmultiplegenomes.RAST.CDS.378, Lelliottia_amnigena_S3_bc3__testmultiplegenomes.RAST.CDS.3146, Lelliottia_amnigena_S3_bc3__testmultiplegenomes.RAST.CDS.2648, Lelliottia_amnigena_S3_bc3__testmultiplegenomes.RAST.CDS.2309, Lelliottia_amnigena_S3_bc3__testmultiplegenomes.RAST.CDS.931, Lelliottia_amnigena_S3_bc3__testmultiplegenomes.RAST.CDS.4190, Lelliottia_amnigena_S3_bc3__testmultiplegenomes.RAST.CDS.4236, Lelliottia_amnigena_S3_bc3__testmultiplegenomes.RAST.CDS.4235, Lelliottia_amnigena_S3_bc3__testmultiplegenomes.RAST.CDS.2650, Lelliottia_amnigena_S3_bc3__testmultiplegenomes.RAST.CDS.1549, Lelliottia_amnigena_S3_bc3__testmultiplegenomes.RAST.CDS.3148, Lelliottia_amnigena_S3_bc3__testmultiplegenomes.RAST.CDS.2974, Lelliottia_amnigena_S3_bc3__testmultiplegenomes.RAST.CDS.3017, Lelliottia_amnigena_S3_bc3__testmultiplegenomes.RAST.CDS.4011, Lelliottia_amnigena_S3_bc3__testmultiplegenomes.RAST.CDS.1417, Lelliottia_amnigena_S3_bc3__testmultiplegenomes.RAST.CDS.1416, Lelliottia_amnigena_S3_bc3__testmultiplegenomes.RAST.CDS.1415, Lelliottia_amnigena_S3_bc3__testmultiplegenomes.RAST.CDS.997, Lelliottia_amnigena_S3_bc3__testmultiplegenomes.RAST.CDS.996, Lelliottia_amnigena_S3_bc3__testmultiplegenomes.RAST.CDS.995, Lelliottia_amnigena_S3_bc3__testmultiplegenomes.RAST.CDS.4141, Lelliottia_amnigena_S3_bc3__testmultiplegenomes.RAST.CDS.4718, Lelliottia_amnigena_S3_bc3__testmultiplegenomes.RAST.CDS.4145, Lelliottia_amnigena_S3_bc3__testmultiplegenomes.RAST.CDS.4144, Lelliottia_amnigena_S3_bc3__testmultiplegenomes.RAST.CDS.4142

Subsystem: Pyrimidine metabolism